# Apaf1
Organism: Rattus norvegicus (translated from human by orthology)
Identifier: Q9EPV5
Protein name: Apoptotic protease-activating factor 1

Regulation collected from pathway and interaction resources:
A0A8I5Y1A4 activates Apaf1 [BioGRID, Cui2007, HINT, HPRD, IntAct, KEGG, Macrophage, SIGNOR, SPIKE, Wang; PMID 9267021, 10206961, 16271896, 12147322, 10329646, 10364241, 10393175, 10722681, 10940292, 11112785, 11753565, 9390557, 15829969, 15907471, 16977332, 10578178, 16713569]
Cycs (Cytochrome c, somatic) activates Apaf1 [BioGRID, Cui2007, HINT, HPRD, IntAct, KEGG, Macrophage, SIGNOR, SPIKE, Wang; PMID 9267021, 10206961, 16271896, 12147322, 10329646, 10364241, 10393175, 10722681, 10940292, 11112785, 11753565, 9390557, 15829969, 15907471, 16977332, 10578178, 16713569]
Cycsl2 activates Apaf1 [BioGRID, Cui2007, HINT, HPRD, IntAct, KEGG, Macrophage, SIGNOR, SPIKE, Wang; PMID 9267021, 10206961, 16271896, 12147322, 10329646, 10364241, 10393175, 10722681, 10940292, 11112785, 11753565, 9390557, 15829969, 15907471, 16977332, 10578178, 16713569]
Anp32a activates Apaf1 [ACSN, CA1, Cui2007, Wang; PMID 11864614, 12522243, 14622304, 15087373, 17377525, 18439902]
M0R4A5 activates Apaf1 [ACSN, Cui2007, Wang; PMID 11864614, 12522243, 14622304, 15087373, 17377525, 18439902]
Bcl2l1 inhibits (majority of sources) or activates Apaf1 [Cui2007, HPRD, SIGNOR, SPIKE, Wang; PMID 12963020, 9488720, 9539746, 10811864]
Bcl2l1 (Bcl-2-like protein 1) inhibits (majority of sources) or activates Apaf1 [Cui2007, HPRD, SIGNOR, SPIKE, Wang; PMID 12963020, 9488720, 9539746, 10811864]
Tp53 (Cellular tumor antigen p53) activates Apaf1 [ACSN, SPIKE, Wang; PMID 11389439, 11559530, 11591730, 11423996]
Casp3 (Caspase-3) activates (majority of sources) or inhibits Apaf1 [Cui2007, HPRD, InnateDB, IntAct, Lit-BM-17, SPIKE, Wang; PMID 11550094, 12874265, 21827945]
Cox5b (Cytochrome c oxidase subunit 5B, mitochondrial) activates Apaf1 [CA1, Cui2007, Wang; PMID 9267021, 9390557]
F1LTG5 activates Apaf1 [CA1, Cui2007, Wang; PMID 9267021, 9390557]
Hspa1a (Heat shock 70 kDa protein 1A) inhibits Apaf1 [DOMINO, HPRD, SIGNOR, SPIKE; PMID 10934467, 16713569]
Nlrp1a activates Apaf1 [Cui2007, DeathDomain, HPRD, Wang; PMID 11113115, 17418785]
Nlrp1b activates Apaf1 [Cui2007, DeathDomain, HPRD, Wang; PMID 11113115, 17418785]
Rps6ka1 acts on Apaf1 [PhosphoSite, REACH, Sparser, iPTMnet; PMID 22246185, 29511177]
Xiap (E3 ubiquitin-protein ligase XIAP) inhibits Apaf1 [HINT, InnateDB, Wang; PMID 11230124, 12181739]
A0A8I6A1T4 activates Apaf1 [SPIKE; PMID 11943866]
A0A8I6AHX5 inhibits Apaf1 [Cui2007, HPRD, SPIKE, Wang; PMID 10949025]
A0A8I6GCB5 activates Apaf1 [SPIKE; PMID 11709054]
A6HNQ5 inhibits Apaf1 [Cui2007, HPRD, Lit-BM-17, SIGNOR, SPIKE, Wang; PMID 15262985]
A6JB34 activates Apaf1 [SPIKE; PMID 11709054]
Eif2ak3 (Eukaryotic translation initiation factor 2-alpha kinase 3) inhibits Apaf1 [SPIKE; PMID 16595687]
Hsp90ab1 (Heat shock protein HSP 90-beta) inhibits Apaf1 [SIGNOR; PMID 10944114]
Hspa4 inhibits Apaf1 [BioGRID, Cui2007, Wang; PMID 22143029]
Signalling regulators without a cited paper, each inhibits Apaf1: A0A0A0MY02, Akt1, Birc2, E2f8 [Wang]; A0A8I6AJ02, A6JJY3, Aip, Hsp90aa1, Tff1 [Cui2007, Wang]
Signalling regulators without a cited paper, each activates Apaf1: A0A8I5Y5L2, A6HBL2, A6J0H7, A6K1D0, Actg1, Arfip2, Cdk5, Diaph1, Uaca, Wasf1, Wasf2 [Cui2007, Wang]; Diablo, Diablol1, Tfdp1, Tfdp2 [Wang]
Tp53 (Cellular tumor antigen p53) induces transcription of Apaf1 [DoRothEA-reviews, ExTRI, HOCOMOCO, JASPAR, KEGG, NTNU.Curated, RegNetwork, TFactS, TRED, TRRUST, DoRothEA confidence A; PMID 11389439, 11559530, 11591730, 11896574, 12883670, 15077176, 15972851, 17043642, 18951482]
A0A0G2JSI8 regulates transcription of Apaf1 [HTRIdb; PMID 20610535]
A6KID6 represses transcription of Apaf1 [TRRUST; PMID 18834886]
E2f6 represses transcription of Apaf1 [ExTRI, NTNU.Curated, TFactS, TRRUST, DoRothEA confidence A; PMID 17600109]
Sp1 (Transcription factor Sp1) induces transcription of Apaf1 [ARACNe-GTEx, TRRUST, DoRothEA confidence D; PMID 15972851]
Phosphorylation at Ser268 by Rps6ka1 [PhosphoSite, REACH, Sparser; PMID 29511177]
Phosphorylation at Ser357 by Rps6ka1 [PhosphoSite]
Binding partners, no direction known: A0A8I6A3Z6 [Cui2007, Wang]; Actn1 [Cui2007, Wang]; Apaf1 [HINT, NetPath; PMID 15829969, 23521171, 25313070, 26543158, 27697150, 28111022, 28143931, 10376594]; Ppp1ca [HPRD, InnateDB, Lit-BM-17, SPIKE; PMID 17274640, 17145710]; Tln1 [Cui2007, Wang]